One subsystem of EMBL GEMs Polaribacter dokdonensis DSW 5, a genome-scale metabolic model of Polaribacter dokdonensis DSW 5: 19 reactions and 20 genes.
The model file names no subsystems; reactions are grouped by the subsystem or pathway that their identifiers have in BiGG, VMH, KEGG or MetaCyc, so a group may be only a fragment of its pathway.

reaction | equation | compartment | EC | gene rule | PMID
3-deoxy-D-arabino-heptulosonate 7-phosphate synthetase | D-Erythrose 4-phosphate + H2O + Phosphoenolpyruvate => 2-Dehydro-3-deoxy-D-arabino-heptonate 7-phosphate + Phosphate | cytosol | 2.5.1.54 | WP_053974291.1 | -
3-dehydroquinate synthase | 2-Dehydro-3-deoxy-D-arabino-heptonate 7-phosphate => 3-Dehydroquinate + Phosphate | cytosol | 4.2.3.4 | WP_053974537.1 or WP_053974851.1 | -
3-dehydroquinate dehydratase, irreversible | 3-Dehydroquinate => 3-Dehydroshikimate + H2O | cytosol | 4.2.1.10 | WP_053975356.1 | -
Shikimate dehydrogenase | 3-Dehydroshikimate + H+ + Nicotinamide adenine dinucleotide phosphate - reduced <=> Nicotinamide adenine dinucleotide phosphate + Shikimate | cytosol | 1.1.1.282 | WP_053972750.1 | -
Shikimate kinase | ATP + Shikimate => ADP + H+ + Shikimate 5-phosphate | cytosol | 2.7.1.71 | WP_053974537.1 | -
3-phosphoshikimate 1-carboxyvinyltransferase | Phosphoenolpyruvate + Shikimate 5-phosphate <=> 5-O-(1-Carboxyvinyl)-3-phosphoshikimate + Phosphate | cytosol | 2.5.1.19 | WP_053974111.1 | -
Chorismate synthase | 5-O-(1-Carboxyvinyl)-3-phosphoshikimate => Chorismate + Phosphate | cytosol | 4.2.3.5 | WP_053975190.1 | -
Anthranilate synthase | Chorismate + L-Glutamine => Anthranilate + L-Glutamate + H+ + Pyruvate | cytosol | 4.1.3.27 | WP_053973201.1 or WP_053973202.1 or WP_053973203.1 or (WP_053973202.1 and WP_053973203.1) | -
Anthranilate phosphoribosyltransferase | Anthranilate + 5-Phospho-alpha-D-ribose 1-diphosphate => Diphosphate + N-(5-Phospho-D-ribosyl)anthranilate | cytosol | 2.4.2.18 | WP_053973201.1 or WP_053973203.1 | -
Phosphoribosylanthranilate isomerase (irreversible) | N-(5-Phospho-D-ribosyl)anthranilate => 1-(2-Carboxyphenylamino)-1-deoxy-D-ribulose 5-phosphate | cytosol | 5.3.1.24 | WP_053973198.1 | -
Indole-3-glycerol-phosphate synthase | 1-(2-Carboxyphenylamino)-1-deoxy-D-ribulose 5-phosphate + H+ => C'-(3-Indolyl)-glycerol 3-phosphate + CO2 + H2O | cytosol | 4.1.1.48 | WP_053973198.1 or WP_053973200.1 or WP_053973202.1 | -
Tryptophan synthase (indoleglycerol phosphate) | C'-(3-Indolyl)-glycerol 3-phosphate + L-Serine => Glyceraldehyde 3-phosphate + H2O + L-Tryptophan | cytosol | 4.2.1.20 | WP_053973196.1 or (WP_053973196.1 and WP_053973197.1) | -
Tryptophan synthase (indoleglycerol phosphate) | C'-(3-Indolyl)-glycerol 3-phosphate => Glyceraldehyde 3-phosphate + Indole | cytosol | 4.2.1.20 | WP_053973196.1 | -
Tryptophan synthase (indole) | Indole + L-Serine => H2O + L-Tryptophan | cytosol | 4.2.1.20 | WP_053973197.1 | -
Phenylalanine transaminase | 2-Oxoglutarate + L-Phenylalanine <=> L-Glutamate + Phenylpyruvate | cytosol | 2.6.1.9 | WP_053974196.1 or WP_053974289.1 or WP_053975035.1 or WP_053975322.1 | -
Tyrosine transaminase | 2-Oxoglutarate + L-Tyrosine <=> 3-(4-Hydroxyphenyl)pyruvate + L-Glutamate | cytosol | 2.6.1.1, 2.6.1.5, 2.6.1.57 | WP_053974289.1 or WP_053975035.1 or WP_053975322.1 | -
Chorismate mutase | Chorismate => Prephenate | cytosol | 5.4.99.5 | WP_053974288.1 or WP_053974291.1 | -
Prephenate dehydrogenase | Nicotinamide adenine dinucleotide + Prephenate => 3-(4-Hydroxyphenyl)pyruvate + CO2 + Nicotinamide adenine dinucleotide - reduced | cytosol | 1.3.1.12 | WP_053974290.1 | -
Prephenate dehydratase | H+ + Prephenate => CO2 + H2O + Phenylpyruvate | cytosol | 4.2.1.91 | WP_053974288.1 | -

Subsystem: Tyrosine, Tryptophan, and Phenylalanine Metabolism